Regulon: Prupe.1G318500 targets
Species: Prunus persica
Database: PlantRegMap
Method: promoter scan with the factor's binding motif, no further support

Genes with the motif in their promoter (120):
Prupe.1G004200 Prupe.1G010500 Prupe.1G087800 Prupe.1G088300 Prupe.1G089500 Prupe.1G131400 Prupe.1G199800 Prupe.1G215100 Prupe.1G282700 Prupe.1G287500 Prupe.1G304300 Prupe.1G316200 Prupe.1G316800 Prupe.1G329300 Prupe.1G344200 Prupe.1G348700 Prupe.1G348800 Prupe.1G353700 Prupe.1G365500 Prupe.1G388700 Prupe.1G391200 Prupe.1G401100 Prupe.1G403200 Prupe.1G461500 Prupe.1G481600
Prupe.1G506100 Prupe.1G515000 Prupe.2G036200 Prupe.2G056900 Prupe.2G066100 Prupe.2G069100 Prupe.2G084200 Prupe.2G164600 Prupe.2G174100 Prupe.2G215200 Prupe.2G220400 Prupe.2G247200 Prupe.2G278700 Prupe.2G306400 Prupe.2G310800 Prupe.2G321800 Prupe.2G321900 Prupe.3G000100 Prupe.3G042700 Prupe.3G042800 Prupe.3G061100 Prupe.3G062600 Prupe.3G089400 Prupe.3G099700 Prupe.3G155500
Prupe.3G179600 Prupe.3G213400 Prupe.3G214100 Prupe.3G257600 Prupe.3G291800 Prupe.3G306300 Prupe.4G013400 Prupe.4G013600 Prupe.4G059200 Prupe.4G087800 Prupe.4G088300 Prupe.4G110100 Prupe.4G136700 Prupe.4G146200 Prupe.4G218200 Prupe.4G220400 Prupe.4G220500 Prupe.4G234000 Prupe.4G264100 Prupe.4G279400 Prupe.5G038800 Prupe.5G046100 Prupe.5G104200 Prupe.5G185400 Prupe.5G192000
Prupe.5G216300 Prupe.5G217500 Prupe.5G218200 Prupe.6G000700 Prupe.6G060100 Prupe.6G066200 Prupe.6G116600 Prupe.6G215000 Prupe.6G273400 Prupe.6G301900 Prupe.6G311800 Prupe.6G325200 Prupe.7G008300 Prupe.7G021000 Prupe.7G043400 Prupe.7G047000 Prupe.7G085300 Prupe.7G088600 Prupe.7G116000 Prupe.7G143500 Prupe.7G166600 Prupe.7G187200 Prupe.7G222400 Prupe.7G222700 Prupe.7G229900
Prupe.7G237700 Prupe.7G237800 Prupe.7G253100 Prupe.7G268400 Prupe.8G032700 Prupe.8G055000 Prupe.8G064500 Prupe.8G098300 Prupe.8G133700 Prupe.8G139700 Prupe.8G153000 Prupe.8G153100 Prupe.8G153600 Prupe.8G153700 Prupe.8G153800 Prupe.8G159100 Prupe.8G235100 Prupe.8G245100 Prupe.I004600 Prupe.I004900
